Protoheme biosynthesis in Vanrija humicola

Class: Porphyrin-containing compound metabolism. Proteins placed by automatic annotation (unreviewed entries).

Sub-pathway: protoheme from protoporphyrin-IX
Step 1 of 1: protoporphyrin ferrochelatase (EC 4.98.1.1). Genes: VHUM_01085 (A0A7D8V579)
  heme b + 2 H(+) = protoporphyrin IX + Fe(2+) [RHEA:22584]
